L-phenylalanine biosynthesis in Neisseria chenwenguii

Class: Amino-acid biosynthesis. Proteins placed by automatic annotation (unreviewed entries).

Sub-pathway: phenylpyruvate from prephenate
Step 1 of 1: prephenate dehydratase (EC 4.2.1.51); chorismate mutase (EC 5.4.99.5). Genes: pheA (BG910_03160, A0A220S4S8)
  prephenate + H(+) = 3-phenylpyruvate + CO2 + H2O [RHEA:21648]
  chorismate = prephenate [RHEA:13897]
